Organism: Geothermobacter ehrlichii. Proteins placed by automatic annotation (unreviewed entries).

Sub-pathway: thiamine phosphate from 4-amino-2-methyl-5-diphosphomethylpyrimidine and 4-methyl-5-(2-phosphoethyl)-thiazole
Step 1 of 1: thiamine phosphate synthase (EC 2.5.1.3). Genes: thiE (EDC39_1119, A0A5D3WHP1)
  2-[(2R,5Z)-2-carboxy-4-methylthiazol-5(2H)-ylidene]ethyl phosphate + 4-amino-2-methyl-5-(diphosphooxymethyl)pyrimidine + 2 H(+) = thiamine phosphate + CO2 + diphosphate [RHEA:47844]
  2-(2-carboxy-4-methylthiazol-5-yl)ethyl phosphate + 4-amino-2-methyl-5-(diphosphooxymethyl)pyrimidine + 2 H(+) = thiamine phosphate + CO2 + diphosphate [RHEA:47848]
  4-methyl-5-(2-phosphooxyethyl)-thiazole + 4-amino-2-methyl-5-(diphosphooxymethyl)pyrimidine + H(+) = thiamine phosphate + diphosphate [RHEA:22328]
Step 1 of 1: thiamine phosphate synthase (EC 2.5.1.3). Genes: thiE (EDC39_11489, A0A5D3WHQ0)
  2-(2-carboxy-4-methylthiazol-5-yl)ethyl phosphate + 4-amino-2-methyl-5-(diphosphooxymethyl)pyrimidine + 2 H(+) = thiamine phosphate + CO2 + diphosphate [RHEA:47848]
  2-[(2R,5Z)-2-carboxy-4-methylthiazol-5(2H)-ylidene]ethyl phosphate + 4-amino-2-methyl-5-(diphosphooxymethyl)pyrimidine + 2 H(+) = thiamine phosphate + CO2 + diphosphate [RHEA:47844]
  4-methyl-5-(2-phosphooxyethyl)-thiazole + 4-amino-2-methyl-5-(diphosphooxymethyl)pyrimidine + H(+) = thiamine phosphate + diphosphate [RHEA:22328]

Sub-pathway: thiamine diphosphate from thiamine phosphate
Step 1 of 1: thiamine-phosphate kinase (EC 2.7.4.16). Genes: thiL (EDC39_10882, A0A5D3WIY8)
  thiamine phosphate + ATP = thiamine diphosphate + ADP [RHEA:15913]

Not placed at a step:
Member: tRNA uracil 4-sulfurtransferase (EC 2.8.1.4). Genes: thiI (EDC39_10434, A0A5D3WMV0)
  [ThiI sulfur-carrier protein]-S-sulfanyl-L-cysteine + a uridine in tRNA + 2 reduced [2Fe-2S]-[ferredoxin] + ATP + H(+) = [ThiI sulfur-carrier protein]-L-cysteine + a 4-thiouridine in tRNA + 2 oxidized [2Fe-2S]-[ferredoxin] + AMP + diphosphate [RHEA:24176]
  [ThiS sulfur-carrier protein]-C-terminal Gly-Gly-AMP + S-sulfanyl-L-cysteinyl-[cysteine desulfurase] + AH2 = [ThiS sulfur-carrier protein]-C-terminal-Gly-aminoethanethioate + L-cysteinyl-[cysteine desulfurase] + A + AMP + 2 H(+) [RHEA:43340]
Member: phosphomethylpyrimidine synthase (EC 4.1.99.17). Genes: thiC (EDC39_11110, A0A5D3WKL3)
  5-amino-1-(5-phospho-beta-D-ribosyl)imidazole + S-adenosyl-L-methionine = 4-amino-2-methyl-5-(phosphooxymethyl)pyrimidine + CO + 5'-deoxyadenosine + formate + L-methionine + 3 H(+) [RHEA:24840]
Member: thiazole synthase (EC 2.8.1.10). Genes: thiG (EDC39_11487, A0A5D3WH12)
  [ThiS sulfur-carrier protein]-C-terminal-Gly-aminoethanethioate + 2-iminoacetate + 1-deoxy-D-xylulose 5-phosphate = [ThiS sulfur-carrier protein]-C-terminal Gly-Gly + 2-[(2R,5Z)-2-carboxy-4-methylthiazol-5(2H)-ylidene]ethyl phosphate + 2 H2O + H(+) [RHEA:26297]

Pathway: thiamine diphosphate biosynthesis (cofactor biosynthesis) in Geothermobacter ehrlichii.
